DTTP biosynthesis in Nocardia macrotermitis

Class: Pyrimidine metabolism. Proteins placed by automatic annotation (unreviewed entries).

Member: thymidylate synthase (EC 2.1.1.45). Genes: thyA (NRB20_22520, A0A7K0D0B4)
  dUMP + (6R)-5,10-methylene-5,6,7,8-tetrahydrofolate = 7,8-dihydrofolate + dTMP [RHEA:12104]
